Organism: Castanea mollissima
Source: PlantRegMap (part 1 of 15)

Genes with the motif in their promoter (19258):
augustus_masked-scaffold00001-abinit-gene-2.10 augustus_masked-scaffold00002-abinit-gene-1.1 augustus_masked-scaffold00006-abinit-gene-2.1 augustus_masked-scaffold00009-abinit-gene-1.2 augustus_masked-scaffold00009-abinit-gene-2.21 augustus_masked-scaffold00010-abinit-gene-2.1 augustus_masked-scaffold00011-abinit-gene-1.2 augustus_masked-scaffold00012-abinit-gene-1.14 augustus_masked-scaffold00012-abinit-gene-2.13 augustus_masked-scaffold00013-abinit-gene-2.13 augustus_masked-scaffold00017-abinit-gene-0.6 augustus_masked-scaffold00018-abinit-gene-2.0 augustus_masked-scaffold00019-abinit-gene-1.8 augustus_masked-scaffold00022-abinit-gene-1.4 augustus_masked-scaffold00022-abinit-gene-1.5 augustus_masked-scaffold00024-abinit-gene-0.3 augustus_masked-scaffold00026-abinit-gene-1.2 augustus_masked-scaffold00027-abinit-gene-1.1 augustus_masked-scaffold00027-abinit-gene-2.2 augustus_masked-scaffold00028-abinit-gene-2.5 augustus_masked-scaffold00031-abinit-gene-0.5 augustus_masked-scaffold00032-abinit-gene-2.2 augustus_masked-scaffold00033-abinit-gene-0.7 augustus_masked-scaffold00036-abinit-gene-0.0 augustus_masked-scaffold00037-abinit-gene-1.21
augustus_masked-scaffold00041-abinit-gene-0.8 augustus_masked-scaffold00044-abinit-gene-1.2 augustus_masked-scaffold00044-abinit-gene-1.7 augustus_masked-scaffold00046-abinit-gene-0.1 augustus_masked-scaffold00046-abinit-gene-0.9 augustus_masked-scaffold00046-abinit-gene-1.9 augustus_masked-scaffold00047-abinit-gene-0.2 augustus_masked-scaffold00050-abinit-gene-1.25 augustus_masked-scaffold00052-abinit-gene-1.2 augustus_masked-scaffold00053-abinit-gene-0.9 augustus_masked-scaffold00059-abinit-gene-1.14 augustus_masked-scaffold00060-abinit-gene-1.0 augustus_masked-scaffold00060-abinit-gene-1.17 augustus_masked-scaffold00062-abinit-gene-1.15 augustus_masked-scaffold00062-abinit-gene-1.2 augustus_masked-scaffold00065-abinit-gene-0.11 augustus_masked-scaffold00068-abinit-gene-0.5 augustus_masked-scaffold00068-abinit-gene-1.1 augustus_masked-scaffold00068-abinit-gene-1.11 augustus_masked-scaffold00072-abinit-gene-0.3 augustus_masked-scaffold00073-abinit-gene-0.1 augustus_masked-scaffold00073-abinit-gene-1.13 augustus_masked-scaffold00075-abinit-gene-1.2 augustus_masked-scaffold00075-abinit-gene-1.5 augustus_masked-scaffold00077-abinit-gene-1.1
augustus_masked-scaffold00081-abinit-gene-1.2 augustus_masked-scaffold00083-abinit-gene-0.1 augustus_masked-scaffold00092-abinit-gene-1.15 augustus_masked-scaffold00095-abinit-gene-0.8 augustus_masked-scaffold00095-abinit-gene-1.7 augustus_masked-scaffold00096-abinit-gene-0.10 augustus_masked-scaffold00098-abinit-gene-0.10 augustus_masked-scaffold00099-abinit-gene-0.14 augustus_masked-scaffold00099-abinit-gene-0.4 augustus_masked-scaffold00099-abinit-gene-1.0 augustus_masked-scaffold00100-abinit-gene-0.5 augustus_masked-scaffold00101-abinit-gene-1.3 augustus_masked-scaffold00102-abinit-gene-1.3 augustus_masked-scaffold00103-abinit-gene-1.11 augustus_masked-scaffold00105-abinit-gene-1.10 augustus_masked-scaffold00105-abinit-gene-1.2 augustus_masked-scaffold00109-abinit-gene-0.0 augustus_masked-scaffold00118-abinit-gene-1.2 augustus_masked-scaffold00130-abinit-gene-1.1 augustus_masked-scaffold00136-abinit-gene-1.3 augustus_masked-scaffold00137-abinit-gene-1.0 augustus_masked-scaffold00147-abinit-gene-1.5 augustus_masked-scaffold00149-abinit-gene-0.7 augustus_masked-scaffold00150-abinit-gene-0.8 augustus_masked-scaffold00150-abinit-gene-1.7
augustus_masked-scaffold00153-abinit-gene-0.3 augustus_masked-scaffold00155-abinit-gene-1.5 augustus_masked-scaffold00157-abinit-gene-0.12 augustus_masked-scaffold00158-abinit-gene-0.15 augustus_masked-scaffold00158-abinit-gene-1.2 augustus_masked-scaffold00158-abinit-gene-1.5 augustus_masked-scaffold00164-abinit-gene-1.2 augustus_masked-scaffold00165-abinit-gene-0.0 augustus_masked-scaffold00167-abinit-gene-0.11 augustus_masked-scaffold00167-abinit-gene-0.13 augustus_masked-scaffold00167-abinit-gene-1.5 augustus_masked-scaffold00178-abinit-gene-1.2 augustus_masked-scaffold00179-abinit-gene-0.2 augustus_masked-scaffold00184-abinit-gene-0.3 augustus_masked-scaffold00187-abinit-gene-1.6 augustus_masked-scaffold00191-abinit-gene-1.0 augustus_masked-scaffold00191-abinit-gene-1.5 augustus_masked-scaffold00195-abinit-gene-0.2 augustus_masked-scaffold00195-abinit-gene-1.10 augustus_masked-scaffold00195-abinit-gene-1.9 augustus_masked-scaffold00197-abinit-gene-1.1 augustus_masked-scaffold00200-abinit-gene-0.13 augustus_masked-scaffold00206-abinit-gene-0.16 augustus_masked-scaffold00210-abinit-gene-1.4 augustus_masked-scaffold00213-abinit-gene-1.3
augustus_masked-scaffold00214-abinit-gene-0.11 augustus_masked-scaffold00219-abinit-gene-0.1 augustus_masked-scaffold00227-abinit-gene-1.3 augustus_masked-scaffold00230-abinit-gene-0.11 augustus_masked-scaffold00231-abinit-gene-1.4 augustus_masked-scaffold00231-abinit-gene-1.6 augustus_masked-scaffold00234-abinit-gene-0.0 augustus_masked-scaffold00240-abinit-gene-0.2 augustus_masked-scaffold00243-abinit-gene-1.7 augustus_masked-scaffold00251-abinit-gene-1.6 augustus_masked-scaffold00253-abinit-gene-0.7 augustus_masked-scaffold00257-abinit-gene-0.3 augustus_masked-scaffold00258-abinit-gene-0.17 augustus_masked-scaffold00263-abinit-gene-0.3 augustus_masked-scaffold00264-abinit-gene-0.6 augustus_masked-scaffold00265-abinit-gene-0.13 augustus_masked-scaffold00271-abinit-gene-1.3 augustus_masked-scaffold00272-abinit-gene-0.4 augustus_masked-scaffold00275-abinit-gene-1.2 augustus_masked-scaffold00278-abinit-gene-0.4 augustus_masked-scaffold00279-abinit-gene-0.9 augustus_masked-scaffold00287-abinit-gene-0.0 augustus_masked-scaffold00289-abinit-gene-1.7 augustus_masked-scaffold00295-abinit-gene-1.1 augustus_masked-scaffold00297-abinit-gene-0.15
augustus_masked-scaffold00300-abinit-gene-0.1 augustus_masked-scaffold00300-abinit-gene-0.9 augustus_masked-scaffold00302-abinit-gene-0.14 augustus_masked-scaffold00303-abinit-gene-0.12 augustus_masked-scaffold00307-abinit-gene-0.3 augustus_masked-scaffold00308-abinit-gene-0.10 augustus_masked-scaffold00311-abinit-gene-0.8 augustus_masked-scaffold00311-abinit-gene-1.0 augustus_masked-scaffold00315-abinit-gene-1.5 augustus_masked-scaffold00315-abinit-gene-1.7 augustus_masked-scaffold00315-abinit-gene-1.9 augustus_masked-scaffold00326-abinit-gene-0.10 augustus_masked-scaffold00327-abinit-gene-0.11 augustus_masked-scaffold00332-abinit-gene-0.10 augustus_masked-scaffold00332-abinit-gene-0.15 augustus_masked-scaffold00336-abinit-gene-1.8 augustus_masked-scaffold00338-abinit-gene-0.7 augustus_masked-scaffold00339-abinit-gene-0.3 augustus_masked-scaffold00351-abinit-gene-0.5 augustus_masked-scaffold00352-abinit-gene-1.3 augustus_masked-scaffold00355-abinit-gene-1.1 augustus_masked-scaffold00356-abinit-gene-0.8 augustus_masked-scaffold00362-abinit-gene-0.10 augustus_masked-scaffold00363-abinit-gene-1.2 augustus_masked-scaffold00366-abinit-gene-0.0
augustus_masked-scaffold00367-abinit-gene-0.9 augustus_masked-scaffold00369-abinit-gene-0.4 augustus_masked-scaffold00370-abinit-gene-1.0 augustus_masked-scaffold00371-abinit-gene-0.8 augustus_masked-scaffold00375-abinit-gene-0.8 augustus_masked-scaffold00383-abinit-gene-0.7 augustus_masked-scaffold00384-abinit-gene-0.2 augustus_masked-scaffold00392-abinit-gene-0.15 augustus_masked-scaffold00396-abinit-gene-0.8 augustus_masked-scaffold00400-abinit-gene-0.4 augustus_masked-scaffold00401-abinit-gene-1.6 augustus_masked-scaffold00405-abinit-gene-0.6 augustus_masked-scaffold00406-abinit-gene-0.13 augustus_masked-scaffold00406-abinit-gene-0.3 augustus_masked-scaffold00406-abinit-gene-0.9 augustus_masked-scaffold00408-abinit-gene-0.8 augustus_masked-scaffold00411-abinit-gene-1.0 augustus_masked-scaffold00413-abinit-gene-0.5 augustus_masked-scaffold00413-abinit-gene-1.1 augustus_masked-scaffold00416-abinit-gene-0.3 augustus_masked-scaffold00416-abinit-gene-0.4 augustus_masked-scaffold00422-abinit-gene-0.13 augustus_masked-scaffold00425-abinit-gene-1.7 augustus_masked-scaffold00427-abinit-gene-0.0 augustus_masked-scaffold00432-abinit-gene-1.2
augustus_masked-scaffold00434-abinit-gene-1.1 augustus_masked-scaffold00435-abinit-gene-1.3 augustus_masked-scaffold00438-abinit-gene-0.4 augustus_masked-scaffold00446-abinit-gene-0.0 augustus_masked-scaffold00451-abinit-gene-1.1 augustus_masked-scaffold00457-abinit-gene-1.3 augustus_masked-scaffold00461-abinit-gene-0.17 augustus_masked-scaffold00464-abinit-gene-1.1 augustus_masked-scaffold00467-abinit-gene-0.1 augustus_masked-scaffold00467-abinit-gene-0.4 augustus_masked-scaffold00469-abinit-gene-0.7 augustus_masked-scaffold00472-abinit-gene-1.3 augustus_masked-scaffold00474-abinit-gene-0.4 augustus_masked-scaffold00474-abinit-gene-0.5 augustus_masked-scaffold00478-abinit-gene-0.15 augustus_masked-scaffold00481-abinit-gene-0.5 augustus_masked-scaffold00481-abinit-gene-0.7 augustus_masked-scaffold00483-abinit-gene-1.2 augustus_masked-scaffold00486-abinit-gene-0.11 augustus_masked-scaffold00486-abinit-gene-0.7 augustus_masked-scaffold00490-abinit-gene-0.3 augustus_masked-scaffold00490-abinit-gene-0.8 augustus_masked-scaffold00491-abinit-gene-0.10 augustus_masked-scaffold00498-abinit-gene-0.0 augustus_masked-scaffold00508-abinit-gene-0.1
augustus_masked-scaffold00508-abinit-gene-0.2 augustus_masked-scaffold00517-abinit-gene-0.6 augustus_masked-scaffold00519-abinit-gene-0.0 augustus_masked-scaffold00523-abinit-gene-0.8 augustus_masked-scaffold00525-abinit-gene-1.0 augustus_masked-scaffold00528-abinit-gene-0.6 augustus_masked-scaffold00529-abinit-gene-0.3 augustus_masked-scaffold00529-abinit-gene-1.1 augustus_masked-scaffold00538-abinit-gene-0.3 augustus_masked-scaffold00539-abinit-gene-1.5 augustus_masked-scaffold00544-abinit-gene-0.0 augustus_masked-scaffold00551-abinit-gene-0.3 augustus_masked-scaffold00552-abinit-gene-0.0 augustus_masked-scaffold00562-abinit-gene-0.2 augustus_masked-scaffold00562-abinit-gene-0.3 augustus_masked-scaffold00569-abinit-gene-0.3 augustus_masked-scaffold00570-abinit-gene-0.0 augustus_masked-scaffold00574-abinit-gene-0.0 augustus_masked-scaffold00577-abinit-gene-0.2 augustus_masked-scaffold00580-abinit-gene-0.7 augustus_masked-scaffold00583-abinit-gene-0.11 augustus_masked-scaffold00583-abinit-gene-0.9 augustus_masked-scaffold00587-abinit-gene-0.4 augustus_masked-scaffold00590-abinit-gene-0.10 augustus_masked-scaffold00592-abinit-gene-0.7
augustus_masked-scaffold00596-abinit-gene-0.16 augustus_masked-scaffold00596-abinit-gene-0.24 augustus_masked-scaffold00598-abinit-gene-0.10 augustus_masked-scaffold00600-abinit-gene-0.11 augustus_masked-scaffold00600-abinit-gene-0.18 augustus_masked-scaffold00602-abinit-gene-0.20 augustus_masked-scaffold00606-abinit-gene-0.19 augustus_masked-scaffold00613-abinit-gene-0.2 augustus_masked-scaffold00614-abinit-gene-0.7 augustus_masked-scaffold00618-abinit-gene-0.10 augustus_masked-scaffold00629-abinit-gene-0.26 augustus_masked-scaffold00629-abinit-gene-0.5 augustus_masked-scaffold00630-abinit-gene-0.3 augustus_masked-scaffold00636-abinit-gene-0.1 augustus_masked-scaffold00636-abinit-gene-0.2 augustus_masked-scaffold00637-abinit-gene-0.4 augustus_masked-scaffold00639-abinit-gene-0.11 augustus_masked-scaffold00639-abinit-gene-0.12 augustus_masked-scaffold00644-abinit-gene-0.21 augustus_masked-scaffold00644-abinit-gene-0.23 augustus_masked-scaffold00657-abinit-gene-0.11 augustus_masked-scaffold00661-abinit-gene-0.0 augustus_masked-scaffold00662-abinit-gene-0.3 augustus_masked-scaffold00664-abinit-gene-0.3 augustus_masked-scaffold00664-abinit-gene-0.9
augustus_masked-scaffold00668-abinit-gene-0.11 augustus_masked-scaffold00671-abinit-gene-0.5 augustus_masked-scaffold00676-abinit-gene-0.11 augustus_masked-scaffold00678-abinit-gene-0.6 augustus_masked-scaffold00682-abinit-gene-0.12 augustus_masked-scaffold00684-abinit-gene-0.6 augustus_masked-scaffold00686-abinit-gene-0.13 augustus_masked-scaffold00687-abinit-gene-0.9 augustus_masked-scaffold00694-abinit-gene-0.3 augustus_masked-scaffold00696-abinit-gene-0.0 augustus_masked-scaffold00696-abinit-gene-0.1 augustus_masked-scaffold00696-abinit-gene-0.11 augustus_masked-scaffold00699-abinit-gene-0.18 augustus_masked-scaffold00700-abinit-gene-0.11 augustus_masked-scaffold00701-abinit-gene-0.4 augustus_masked-scaffold00703-abinit-gene-0.1 augustus_masked-scaffold00710-abinit-gene-0.7 augustus_masked-scaffold00711-abinit-gene-0.2 augustus_masked-scaffold00712-abinit-gene-0.0 augustus_masked-scaffold00713-abinit-gene-0.1 augustus_masked-scaffold00714-abinit-gene-0.10 augustus_masked-scaffold00716-abinit-gene-0.4 augustus_masked-scaffold00717-abinit-gene-0.2 augustus_masked-scaffold00717-abinit-gene-0.3 augustus_masked-scaffold00723-abinit-gene-0.6
augustus_masked-scaffold00727-abinit-gene-0.0 augustus_masked-scaffold00729-abinit-gene-0.0 augustus_masked-scaffold00731-abinit-gene-0.3 augustus_masked-scaffold00732-abinit-gene-0.0 augustus_masked-scaffold00732-abinit-gene-0.7 augustus_masked-scaffold00739-abinit-gene-0.20 augustus_masked-scaffold00742-abinit-gene-0.18 augustus_masked-scaffold00744-abinit-gene-0.6 augustus_masked-scaffold00745-abinit-gene-0.11 augustus_masked-scaffold00752-abinit-gene-0.4 augustus_masked-scaffold00757-abinit-gene-0.0 augustus_masked-scaffold00757-abinit-gene-0.4 augustus_masked-scaffold00761-abinit-gene-0.6 augustus_masked-scaffold00763-abinit-gene-0.13 augustus_masked-scaffold00766-abinit-gene-0.13 augustus_masked-scaffold00769-abinit-gene-0.13 augustus_masked-scaffold00770-abinit-gene-0.7 augustus_masked-scaffold00771-abinit-gene-0.3 augustus_masked-scaffold00773-abinit-gene-0.8 augustus_masked-scaffold00774-abinit-gene-0.4 augustus_masked-scaffold00777-abinit-gene-0.12 augustus_masked-scaffold00777-abinit-gene-0.3 augustus_masked-scaffold00780-abinit-gene-0.8 augustus_masked-scaffold00784-abinit-gene-0.8 augustus_masked-scaffold00792-abinit-gene-0.5
augustus_masked-scaffold00813-abinit-gene-0.13 augustus_masked-scaffold00815-abinit-gene-0.0 augustus_masked-scaffold00817-abinit-gene-0.17 augustus_masked-scaffold00817-abinit-gene-0.9 augustus_masked-scaffold00821-abinit-gene-0.6 augustus_masked-scaffold00823-abinit-gene-0.7 augustus_masked-scaffold00829-abinit-gene-0.7 augustus_masked-scaffold00834-abinit-gene-0.1 augustus_masked-scaffold00834-abinit-gene-0.10 augustus_masked-scaffold00838-abinit-gene-0.12 augustus_masked-scaffold00840-abinit-gene-0.6 augustus_masked-scaffold00841-abinit-gene-0.1 augustus_masked-scaffold00841-abinit-gene-0.5 augustus_masked-scaffold00849-abinit-gene-0.9 augustus_masked-scaffold00855-abinit-gene-0.3 augustus_masked-scaffold00858-abinit-gene-0.12 augustus_masked-scaffold00861-abinit-gene-0.5 augustus_masked-scaffold00866-abinit-gene-0.7 augustus_masked-scaffold00870-abinit-gene-0.7 augustus_masked-scaffold00871-abinit-gene-0.8 augustus_masked-scaffold00877-abinit-gene-0.3 augustus_masked-scaffold00880-abinit-gene-0.0 augustus_masked-scaffold00881-abinit-gene-0.13 augustus_masked-scaffold00882-abinit-gene-0.0 augustus_masked-scaffold00884-abinit-gene-0.4
augustus_masked-scaffold00885-abinit-gene-0.0 augustus_masked-scaffold00888-abinit-gene-0.17 augustus_masked-scaffold00891-abinit-gene-0.9 augustus_masked-scaffold00896-abinit-gene-0.11 augustus_masked-scaffold00901-abinit-gene-0.1 augustus_masked-scaffold00927-abinit-gene-0.5 augustus_masked-scaffold00930-abinit-gene-0.12 augustus_masked-scaffold00932-abinit-gene-0.10 augustus_masked-scaffold00932-abinit-gene-0.14 augustus_masked-scaffold00932-abinit-gene-0.22 augustus_masked-scaffold00937-abinit-gene-0.1 augustus_masked-scaffold00937-abinit-gene-0.3 augustus_masked-scaffold00939-abinit-gene-0.8 augustus_masked-scaffold00948-abinit-gene-0.6 augustus_masked-scaffold00954-abinit-gene-0.1 augustus_masked-scaffold00956-abinit-gene-0.9 augustus_masked-scaffold00957-abinit-gene-0.0 augustus_masked-scaffold00959-abinit-gene-0.12 augustus_masked-scaffold00963-abinit-gene-0.0 augustus_masked-scaffold00971-abinit-gene-0.7 augustus_masked-scaffold00981-abinit-gene-0.1 augustus_masked-scaffold00986-abinit-gene-0.8 augustus_masked-scaffold00991-abinit-gene-0.13 augustus_masked-scaffold00993-abinit-gene-0.16 augustus_masked-scaffold00993-abinit-gene-0.4
augustus_masked-scaffold00996-abinit-gene-0.8 augustus_masked-scaffold01000-abinit-gene-0.0 augustus_masked-scaffold01008-abinit-gene-0.0 augustus_masked-scaffold01010-abinit-gene-0.11 augustus_masked-scaffold01010-abinit-gene-0.2 augustus_masked-scaffold01011-abinit-gene-0.2 augustus_masked-scaffold01011-abinit-gene-0.5 augustus_masked-scaffold01013-abinit-gene-0.9 augustus_masked-scaffold01014-abinit-gene-0.9 augustus_masked-scaffold01020-abinit-gene-0.4 augustus_masked-scaffold01023-abinit-gene-0.4 augustus_masked-scaffold01026-abinit-gene-0.5 augustus_masked-scaffold01027-abinit-gene-0.11 augustus_masked-scaffold01028-abinit-gene-0.18 augustus_masked-scaffold01028-abinit-gene-0.22 augustus_masked-scaffold01033-abinit-gene-0.6 augustus_masked-scaffold01037-abinit-gene-0.16 augustus_masked-scaffold01038-abinit-gene-0.4 augustus_masked-scaffold01043-abinit-gene-0.2 augustus_masked-scaffold01047-abinit-gene-0.0 augustus_masked-scaffold01048-abinit-gene-0.10 augustus_masked-scaffold01050-abinit-gene-0.6 augustus_masked-scaffold01065-abinit-gene-0.10 augustus_masked-scaffold01065-abinit-gene-0.12 augustus_masked-scaffold01076-abinit-gene-0.3
augustus_masked-scaffold01088-abinit-gene-0.1 augustus_masked-scaffold01090-abinit-gene-0.1 augustus_masked-scaffold01093-abinit-gene-0.9 augustus_masked-scaffold01097-abinit-gene-0.4 augustus_masked-scaffold01111-abinit-gene-0.7 augustus_masked-scaffold01117-abinit-gene-0.5 augustus_masked-scaffold01118-abinit-gene-0.8 augustus_masked-scaffold01123-abinit-gene-0.10 augustus_masked-scaffold01123-abinit-gene-0.9 augustus_masked-scaffold01129-abinit-gene-0.6 augustus_masked-scaffold01130-abinit-gene-0.2 augustus_masked-scaffold01131-abinit-gene-0.2 augustus_masked-scaffold01136-abinit-gene-0.9 augustus_masked-scaffold01138-abinit-gene-0.3 augustus_masked-scaffold01146-abinit-gene-0.5 augustus_masked-scaffold01149-abinit-gene-0.11 augustus_masked-scaffold01161-abinit-gene-0.4 augustus_masked-scaffold01161-abinit-gene-0.6 augustus_masked-scaffold01165-abinit-gene-0.2 augustus_masked-scaffold01175-abinit-gene-0.3 augustus_masked-scaffold01182-abinit-gene-0.14 augustus_masked-scaffold01187-abinit-gene-0.8 augustus_masked-scaffold01191-abinit-gene-0.8 augustus_masked-scaffold01201-abinit-gene-0.1 augustus_masked-scaffold01204-abinit-gene-0.17
augustus_masked-scaffold01205-abinit-gene-0.0 augustus_masked-scaffold01208-abinit-gene-0.14 augustus_masked-scaffold01213-abinit-gene-0.2 augustus_masked-scaffold01223-abinit-gene-0.2 augustus_masked-scaffold01224-abinit-gene-0.0 augustus_masked-scaffold01224-abinit-gene-0.10 augustus_masked-scaffold01226-abinit-gene-0.10 augustus_masked-scaffold01229-abinit-gene-0.4 augustus_masked-scaffold01232-abinit-gene-0.6 augustus_masked-scaffold01237-abinit-gene-0.2 augustus_masked-scaffold01239-abinit-gene-0.10 augustus_masked-scaffold01239-abinit-gene-0.4 augustus_masked-scaffold01244-abinit-gene-0.12 augustus_masked-scaffold01250-abinit-gene-0.10 augustus_masked-scaffold01251-abinit-gene-0.9 augustus_masked-scaffold01277-abinit-gene-0.2 augustus_masked-scaffold01281-abinit-gene-0.1 augustus_masked-scaffold01281-abinit-gene-0.4 augustus_masked-scaffold01286-abinit-gene-0.4 augustus_masked-scaffold01287-abinit-gene-0.10 augustus_masked-scaffold01291-abinit-gene-0.8 augustus_masked-scaffold01291-abinit-gene-0.9 augustus_masked-scaffold01293-abinit-gene-0.2 augustus_masked-scaffold01294-abinit-gene-0.9 augustus_masked-scaffold01296-abinit-gene-0.5
augustus_masked-scaffold01317-abinit-gene-0.10 augustus_masked-scaffold01322-abinit-gene-0.7 augustus_masked-scaffold01324-abinit-gene-0.13 augustus_masked-scaffold01326-abinit-gene-0.0 augustus_masked-scaffold01328-abinit-gene-0.4 augustus_masked-scaffold01329-abinit-gene-0.0 augustus_masked-scaffold01342-abinit-gene-0.7 augustus_masked-scaffold01359-abinit-gene-0.2 augustus_masked-scaffold01359-abinit-gene-0.6 augustus_masked-scaffold01362-abinit-gene-0.1 augustus_masked-scaffold01367-abinit-gene-0.14 augustus_masked-scaffold01371-abinit-gene-0.8 augustus_masked-scaffold01375-abinit-gene-0.10 augustus_masked-scaffold01375-abinit-gene-0.8 augustus_masked-scaffold01381-abinit-gene-0.10 augustus_masked-scaffold01394-abinit-gene-0.9 augustus_masked-scaffold01395-abinit-gene-0.4 augustus_masked-scaffold01407-abinit-gene-0.2 augustus_masked-scaffold01408-abinit-gene-0.10 augustus_masked-scaffold01414-abinit-gene-0.4 augustus_masked-scaffold01417-abinit-gene-0.3 augustus_masked-scaffold01419-abinit-gene-0.1 augustus_masked-scaffold01426-abinit-gene-0.6 augustus_masked-scaffold01432-abinit-gene-0.14 augustus_masked-scaffold01444-abinit-gene-0.9
augustus_masked-scaffold01452-abinit-gene-0.7 augustus_masked-scaffold01454-abinit-gene-0.7 augustus_masked-scaffold01455-abinit-gene-0.7 augustus_masked-scaffold01467-abinit-gene-0.2 augustus_masked-scaffold01468-abinit-gene-0.1 augustus_masked-scaffold01474-abinit-gene-0.3 augustus_masked-scaffold01488-abinit-gene-0.14 augustus_masked-scaffold01489-abinit-gene-0.5 augustus_masked-scaffold01489-abinit-gene-0.8 augustus_masked-scaffold01491-abinit-gene-0.3 augustus_masked-scaffold01494-abinit-gene-0.11 augustus_masked-scaffold01496-abinit-gene-0.2 augustus_masked-scaffold01501-abinit-gene-0.5 augustus_masked-scaffold01506-abinit-gene-0.0 augustus_masked-scaffold01506-abinit-gene-0.6 augustus_masked-scaffold01510-abinit-gene-0.8 augustus_masked-scaffold01515-abinit-gene-0.11 augustus_masked-scaffold01518-abinit-gene-0.4 augustus_masked-scaffold01535-abinit-gene-0.10 augustus_masked-scaffold01549-abinit-gene-0.4 augustus_masked-scaffold01551-abinit-gene-0.15 augustus_masked-scaffold01552-abinit-gene-0.8 augustus_masked-scaffold01553-abinit-gene-0.2 augustus_masked-scaffold01560-abinit-gene-0.6 augustus_masked-scaffold01563-abinit-gene-0.1
augustus_masked-scaffold01572-abinit-gene-0.2 augustus_masked-scaffold01581-abinit-gene-0.7 augustus_masked-scaffold01593-abinit-gene-0.1 augustus_masked-scaffold01596-abinit-gene-0.13 augustus_masked-scaffold01600-abinit-gene-0.4 augustus_masked-scaffold01602-abinit-gene-0.0 augustus_masked-scaffold01603-abinit-gene-0.14 augustus_masked-scaffold01605-abinit-gene-0.11 augustus_masked-scaffold01614-abinit-gene-0.2 augustus_masked-scaffold01620-abinit-gene-0.4 augustus_masked-scaffold01621-abinit-gene-0.11 augustus_masked-scaffold01629-abinit-gene-0.6 augustus_masked-scaffold01632-abinit-gene-0.6 augustus_masked-scaffold01642-abinit-gene-0.5 augustus_masked-scaffold01644-abinit-gene-0.0 augustus_masked-scaffold01652-abinit-gene-0.2 augustus_masked-scaffold01668-abinit-gene-0.4 augustus_masked-scaffold01668-abinit-gene-0.6 augustus_masked-scaffold01671-abinit-gene-0.2 augustus_masked-scaffold01672-abinit-gene-0.1 augustus_masked-scaffold01672-abinit-gene-0.2 augustus_masked-scaffold01674-abinit-gene-0.0 augustus_masked-scaffold01687-abinit-gene-0.5 augustus_masked-scaffold01694-abinit-gene-0.11 augustus_masked-scaffold01700-abinit-gene-0.7
augustus_masked-scaffold01703-abinit-gene-0.7 augustus_masked-scaffold01704-abinit-gene-0.1 augustus_masked-scaffold01706-abinit-gene-0.1 augustus_masked-scaffold01710-abinit-gene-0.3 augustus_masked-scaffold01710-abinit-gene-0.4 augustus_masked-scaffold01721-abinit-gene-0.0 augustus_masked-scaffold01724-abinit-gene-0.8 augustus_masked-scaffold01727-abinit-gene-0.2 augustus_masked-scaffold01727-abinit-gene-0.8 augustus_masked-scaffold01734-abinit-gene-0.4 augustus_masked-scaffold01737-abinit-gene-0.8 augustus_masked-scaffold01744-abinit-gene-0.11 augustus_masked-scaffold01744-abinit-gene-0.13 augustus_masked-scaffold01744-abinit-gene-0.9 augustus_masked-scaffold01748-abinit-gene-0.1 augustus_masked-scaffold01748-abinit-gene-0.5 augustus_masked-scaffold01757-abinit-gene-0.8 augustus_masked-scaffold01768-abinit-gene-0.5 augustus_masked-scaffold01770-abinit-gene-0.6 augustus_masked-scaffold01772-abinit-gene-0.3 augustus_masked-scaffold01777-abinit-gene-0.4 augustus_masked-scaffold01782-abinit-gene-0.4 augustus_masked-scaffold01785-abinit-gene-0.11 augustus_masked-scaffold01785-abinit-gene-0.2 augustus_masked-scaffold01787-abinit-gene-0.0
augustus_masked-scaffold01788-abinit-gene-0.6 augustus_masked-scaffold01793-abinit-gene-0.2 augustus_masked-scaffold01796-abinit-gene-0.9 augustus_masked-scaffold01797-abinit-gene-0.9 augustus_masked-scaffold01798-abinit-gene-0.0 augustus_masked-scaffold01805-abinit-gene-0.0 augustus_masked-scaffold01807-abinit-gene-0.2 augustus_masked-scaffold01823-abinit-gene-0.0 augustus_masked-scaffold01826-abinit-gene-0.0 augustus_masked-scaffold01827-abinit-gene-0.5 augustus_masked-scaffold01833-abinit-gene-0.1 augustus_masked-scaffold01838-abinit-gene-0.5 augustus_masked-scaffold01840-abinit-gene-0.12 augustus_masked-scaffold01845-abinit-gene-0.6 augustus_masked-scaffold01855-abinit-gene-0.11 augustus_masked-scaffold01857-abinit-gene-0.5 augustus_masked-scaffold01860-abinit-gene-0.3 augustus_masked-scaffold01861-abinit-gene-0.8 augustus_masked-scaffold01872-abinit-gene-0.1 augustus_masked-scaffold01872-abinit-gene-0.3 augustus_masked-scaffold01872-abinit-gene-0.7 augustus_masked-scaffold01872-abinit-gene-0.8 augustus_masked-scaffold01872-abinit-gene-0.9 augustus_masked-scaffold01901-abinit-gene-0.9 augustus_masked-scaffold01903-abinit-gene-0.7
augustus_masked-scaffold01919-abinit-gene-0.8 augustus_masked-scaffold01922-abinit-gene-0.6 augustus_masked-scaffold01925-abinit-gene-0.9 augustus_masked-scaffold01926-abinit-gene-0.1 augustus_masked-scaffold01927-abinit-gene-0.0 augustus_masked-scaffold01931-abinit-gene-0.0 augustus_masked-scaffold01933-abinit-gene-0.1 augustus_masked-scaffold01934-abinit-gene-0.3 augustus_masked-scaffold01936-abinit-gene-0.2 augustus_masked-scaffold01953-abinit-gene-0.6 augustus_masked-scaffold01955-abinit-gene-0.6 augustus_masked-scaffold01964-abinit-gene-0.2 augustus_masked-scaffold01966-abinit-gene-0.15 augustus_masked-scaffold01970-abinit-gene-0.14 augustus_masked-scaffold01972-abinit-gene-0.2 augustus_masked-scaffold01984-abinit-gene-0.1 augustus_masked-scaffold02010-abinit-gene-0.0 augustus_masked-scaffold02014-abinit-gene-0.10 augustus_masked-scaffold02019-abinit-gene-0.7 augustus_masked-scaffold02020-abinit-gene-0.3 augustus_masked-scaffold02027-abinit-gene-0.4 augustus_masked-scaffold02028-abinit-gene-0.3 augustus_masked-scaffold02037-abinit-gene-0.3 augustus_masked-scaffold02044-abinit-gene-0.9 augustus_masked-scaffold02053-abinit-gene-0.8

Regulon: maker-scaffold06155-augustus-gene-0.11 targets
